# Toll-like receptor signaling pathway - Ictalurus furcatus (blue catfish)
KEGG pathway ifu04620
Organism: Ictalurus furcatus (blue catfish) (Eukaryotes > Animals > Fishes > Siluriformes)
Projected from a reference pathway through KEGG orthologs, so not all of it need apply to this organism.
Class: Organismal Systems > Immune system

## Interactions and regulation (reference wiring, genes placed by orthology)
* Key: -> activation, -| inhibition, => induced expression, =| repressed expression, --- binding, -+- dissociation, ..> indirect effect, -/- lost interaction, ... state change.
* tlr1 --- tlr2/tlr18
* tlr2/tlr18 -> rac1b/128617004 [RAC1]; the complex of myd88 + tollip
* rac1b/128617004 [RAC1] -> pik3ca group (pik3ca, pik3cd, pik3cb, pik3r1, pik3r3b, zgc:158659)
* pik3ca group -> akt3b group (akt3b, akt3a, akt2, akt1) (indirect effect)
* akt3b group -> nfkb1/rela (indirect effect)
* nfkb1/rela => tnfa; 128620209 [IL1B]/128620859 [IL1B]; il6; zmp:0000001127/il12a/il12b2; cxcl8a/cxcl19/cxcl8b.3; 128610525 [CCL3] group (128610525 [CCL3], 128610526 [CCL3], 128610528 [CCL3], 128610535 [CCL3], 128610536 [CCL3], 128610542 [CCL3], 128611801 [CCL3]); 128610541 [CCL4]
* 128623343 [TLR6] --- tlr2/tlr18
* myd88 -> fadd; the complex of irak1 + irak4
* fadd -> casp10 group (casp10, casp8, 128615372 [CASP8], 128615745 [CASP8], 128621529 [CASP8])
* the complex of irak1 + irak4 -> traf6
* traf6 -> map3k7; irf5
* map3k7 -> ikbkb; map2k6; map2k4b/map2k7/128615580 [MAP2K4] (phosphorylation)
* ikbkb phosphorylates nfkbiaa/nfkbiab
* nfkbiaa/nfkbiab -| nfkb1/rela
* map2k4b/map2k7/128615580 [MAP2K4] phosphorylates mapk8a group (mapk8a, mapk8b, mapk10, mapk9)
* mapk8a group phosphorylates fosaa group (fosaa, fosab, jun, june, si:ch211-153j24.3, 128610446 [JUN])
* fosaa group => tnfa; 128620209 [IL1B]/128620859 [IL1B]; il6; zmp:0000001127/il12a/il12b2; cxcl8a/cxcl19/cxcl8b.3; 128610525 [CCL3] group; 128610541 [CCL4]
* map2k6 phosphorylates mapk12a group (mapk12a, mapk14a, mapk13, mapk11, mapk12b, mapk14b, zgc:171775)
* mapk12a group -> fosaa group
* irf5 => tnfa; 128620209 [IL1B]/128620859 [IL1B]; il6; zmp:0000001127/il12a/il12b2; cxcl8a/cxcl19/cxcl8b.3; 128610525 [CCL3] group
* irf5 is linked to 128610541 [CCL4] (relation type not given)
* myd88 -> traf6
* tab1 --- tab2; map3k7
* the complex of ikbkb + chuk + ikbkg -> nfkb1
* 128605523 [TLR4] -> myd88
* ripk1l -| traf6
* map3k8 -| nfkb1
* map3k8 phosphorylates map2k1/map2k2a/map2k2b
* map2k1/map2k2a/map2k2b phosphorylates mapk3/mapk1
* mapk3/mapk1 -> fosaa group
* tlr9 -> myd88
* myd88 -> irak1
* tlr3 -> ticam1
* ticam1 -> traf3; the complex of traf6 + ripk1l
* the complex of traf6 + ripk1l -> map3k7
* traf3 -> the complex of tbk1 + ikbke
* the complex of tbk1 + ikbke -> irf7; irf3 (phosphorylation)
* irf3 => cd40; 128621651 [CD80]; cxcl-c13b
* tlr7/128615271 [TLR8] --- myd88
* irak4 --- traf6
* irak4 -> irak1 (phosphorylation)
* irak1 -> irf7 (phosphorylation)
* traf6 -> irf7 (phosphorylation)
* chuk phosphorylates irf7
* crfb2 -> jak1/128609813 [JAK1]; tyk2
* tyk2 -> the complex of irf9 + stat2 + stat1a/stat1b
* jak1/128609813 [JAK1] -> the complex of irf9 + stat2 + stat1a/stat1b
* stat1a/stat1b => cxcl-c13b

## Genes
* pik3ca (128613582): phosphatidylinositol 4,5-bisphosphate 3-kinase catalytic subunit alpha isoform [K00922; EC 2.7.1.153]
* zgc:158659 (128619025): phosphatidylinositol 4,5-bisphosphate 3-kinase catalytic subunit alpha isoform isoform X1 [K00922; EC 2.7.1.153]
* pik3cd (128619253): phosphatidylinositol 4,5-bisphosphate 3-kinase catalytic subunit delta isoform [K00922; EC 2.7.1.153]
* pik3cb (128623950): phosphatidylinositol 4,5-bisphosphate 3-kinase catalytic subunit beta isoform [K00922; EC 2.7.1.153]
* ctsk (128610336): cathepsin K [K01371; EC 3.4.22.38]
* 128618188: cathepsin S isoform X1 [K01371; EC 3.4.22.38]
* 128618285: procathepsin L [K01371; EC 3.4.22.38]
* fadd (128613471): protein FADD [K02373]
* nfkb1 (128624033): nuclear factor NF-kappa-B p105 subunit isoform X1 [K02580]
* pik3r1 (128603480): phosphatidylinositol 3-kinase regulatory subunit alpha isoform X1 [K02649]
* pik3r3b (128614576): phosphoinositide-3-kinase, regulatory subunit 3b (gamma) isoform X1 [K02649]
* ripk1l (128610427): receptor-interacting serine/threonine-protein kinase 1 isoform X1 [K02861; EC 2.7.11.1]
* tnfa (128615339): tumor necrosis factor a (TNF superfamily, member 2) [K03156]
* cd40 (128619670): tumor necrosis factor receptor superfamily member 5 [K03160]
* traf3 (128612897): TNF receptor-associated factor 3 [K03174]
* traf6 (128603046): TNF receptor-associated factor 6 [K03175; EC 2.3.2.27]
* map2k1 (128606701): dual specificity mitogen-activated protein kinase kinase 1 [K04368; EC 2.7.12.2]
* map2k2a (128613746): dual specificity mitogen-activated protein kinase kinase 2a [K04369; EC 2.7.12.2]
* map2k2b (128624239): dual specificity mitogen-activated protein kinase kinase 2b [K04369; EC 2.7.12.2]
* mapk3 (128602235): mitogen-activated protein kinase 3 [K04371; EC 2.7.11.24]
* mapk1 (128625408): mitogen-activated protein kinase 1 [K04371; EC 2.7.11.24]
* fosaa (128612582): protein c-Fos [K04379]
* si:ch211-153j24.3 (128616521): protein c-Fos [K04379]
* fosab (128618142): v-fos FBJ murine osteosarcoma viral oncogene homolog Ab [K04379]
* 128617004: ras-related C3 botulinum toxin substrate 1-like [K04392]
* rac1b (128625438): ras-related C3 botulinum toxin substrate 1b isoform X1 [K04392]
* casp10 (128608904): caspase-8 isoform X1 [K04398; EC 3.4.22.61]
* casp8 (128615371): caspase-8 isoform X1 [K04398; EC 3.4.22.61]
* 128615372: caspase-8 isoform X1 [K04398; EC 3.4.22.61]
* 128615745: caspase-8-like [K04398; EC 3.4.22.61]
* 128621529: caspase-8 [K04398; EC 3.4.22.61]
* tab1 (128615889): TAK1-binding protein 1 [K04403]
* tab2 (128619228): TAK1-binding protein 2 [K04404]
* map3k8 (128617277): mitogen-activated protein kinase kinase kinase 8 [K04415; EC 2.7.11.25]
* map3k7 (128619623): mitogen-activated protein kinase kinase kinase 7 isoform X1 [K04427; EC 2.7.11.25]
* 128615580: dual specificity mitogen-activated protein kinase kinase 4 isoform X1 [K04430; EC 2.7.12.2]
* map2k4b (128616832): dual specificity mitogen-activated protein kinase kinase 4b isoform X1 [K04430; EC 2.7.12.2]
* map2k7 (128601752): dual specificity mitogen-activated protein kinase kinase 7 isoform X1 [K04431; EC 2.7.12.2]
* map2k6 (128616705): dual specificity mitogen-activated protein kinase kinase 6 isoform X1 [K04433; EC 2.7.12.2]
* mapk8a (128605628): mitogen-activated protein kinase 8 isoform X1 [K04440; EC 2.7.11.24]
* mapk8b (128616632): mitogen-activated protein kinase 8 isoform X1 [K04440; EC 2.7.11.24]
* mapk10 (128622154): mitogen-activated protein kinase 10 isoform X1 [K04440; EC 2.7.11.24]
* mapk9 (128622257): mitogen-activated protein kinase 9 isoform X1 [K04440; EC 2.7.11.24]
* mapk12a (128606602): mitogen-activated protein kinase 12 isoform X1 [K04441; EC 2.7.11.24]
* mapk14a (128607885): mitogen-activated protein kinase 14A isoform X1 [K04441; EC 2.7.11.24]
* mapk13 (128608142): mitogen-activated protein kinase 13 [K04441; EC 2.7.11.24]
* zgc:171775 (128619526): STKc_p38 domain-containing protein [K04441; EC 2.7.11.24]
* mapk11 (128623180): mitogen-activated protein kinase 11 isoform X1 [K04441; EC 2.7.11.24]
* mapk12b (128623182): mitogen-activated protein kinase 12b [K04441; EC 2.7.11.24]
* mapk14b (128625232): mitogen-activated protein kinase 14B isoform X1 [K04441; EC 2.7.11.24]
* jun (128601161): transcription factor AP-1 [K04448]
* june (128603833): junE proto-oncogene, AP-1 transcription factor subunit [K04448]
* 128610446: transcription factor Jun-like [K04448]
* akt3b (128601820): RAC-gamma serine/threonine-protein kinase isoform X1 [K04456; EC 2.7.11.1]
* akt3a (128605437): RAC-gamma serine/threonine-protein kinase [K04456; EC 2.7.11.1]
* akt2 (128606850): RAC-beta serine/threonine-protein kinase isoform X1 [K04456; EC 2.7.11.1]
* akt1 (128613234): RAC-alpha serine/threonine-protein kinase [K04456; EC 2.7.11.1]
* chuk (128605794): inhibitor of nuclear factor kappa-B kinase subunit alpha [K04467; EC 2.7.11.10]
* 128620209: interleukin-1 beta [K04519]
* 128620859: interleukin-1 beta [K04519]
* irf9 (128617146): interferon regulatory factor 9 [K04693]
* myd88 (128599684): myeloid differentiation primary response protein MyD88 [K04729]
* irak1 (128608186): interleukin-1 receptor-associated kinase 1 isoform X1 [K04730; EC 2.7.11.1]
* irak4 (128618080): interleukin-1 receptor-associated kinase 4 [K04733; EC 2.7.11.1]
* nfkbiaa (128601495): nuclear factor of kappa light polypeptide gene enhancer in B-cells inhibitor, alpha a [K04734]
* nfkbiab (128612794): nuclear factor of kappa light polypeptide gene enhancer in B-cells inhibitor, alpha b [K04734]
* rela (128604481): transcription factor p65 [K04735]
* crfb2 (128608575): interferon receptor 2 [K05131]
* tlr1 (128623201): toll-like receptor 1 isoform X1 [K05398]
* bpifcl (128607673): lipopolysaccharide-binding protein [K05399]
* tlr3 (128604429): toll-like receptor 3 isoform X1 [K05401]
* tollip (128614168): toll-interacting protein [K05402]
* tlr7 (128609268): toll-like receptor 7 [K05404]
* il6 (128600806): interleukin 6 [K05405]
* zmp:0000001127 (128609727): uncharacterized protein zmp:0000001127 isoform X1 [K05406]
* il12a (128624558): interleukin-12 subunit alpha [K05406]
* 128610525: C-C motif chemokine 3 [K05408]
* 128610526: C-C motif chemokine 3-like [K05408]
* 128610528: C-C motif chemokine 4 homolog [K05408]
* 128610535: C-C motif chemokine 3-like 1 [K05408]
* 128610536: C-C motif chemokine 3-like 1 [K05408]
* 128610542: C-C motif chemokine 3-like [K05408]
* 128611801: monocyte chemotactic protein 1B-like [K05408]
* tbk1 (128623541): serine/threonine-protein kinase TBK1 isoform X1 [K05410; EC 2.7.11.10]
* irf3 (128617059): interferon regulatory factor 3 [K05411]
* 128621651: T-lymphocyte activation antigen CD80 isoform X1 [K05412]
* cxcl-c13b (128605639): C-X-C motif chemokine 9 [K05416]
* il12b2 (128606367): interleukin 12B [K05425]
* ticam1 (128614183): toll-like receptor adapter molecule 1 [K05842]
* ikbkb (128607709): inhibitor of nuclear factor kappa-B kinase subunit beta isoform X1 [K07209; EC 2.7.11.10]
* ikbkg (128619519): NF-kappa-B essential modulator isoform X1 [K07210]
* ikbke (128625122): inhibitor of nuclear factor kappa-B kinase subunit epsilon isoform X1 [K07211; EC 2.7.11.10]
* irf5 (128623614): interferon regulatory factor 5 [K09446]
* irf7 (128618134): interferon regulatory factor 7 [K09447]
* cxcl8a (128604373): C-X-C motif chemokine 2 [K10030]
* cxcl19 (128610310): C-X-C motif chemokine 19 [K10030]
* cxcl8b.3 (128610311): interleukin-8b.3 [K10030]
* tlr2 (128601965): LOW QUALITY PROTEIN: toll-like receptor 2 [K10159]
* tlr18 (128610284): toll-like receptor 18 [K10159]
* 128605523: toll-like receptor 4 [K10160]
* tlr9 (128607659): toll-like receptor 9 [K10161]
* 128623343: toll-like receptor 1 [K10169]
* 128615271: toll-like receptor 8 [K10170]
* 128609813: tyrosine-protein kinase JAK1-like [K11217; EC 2.7.10.2]
* jak1 (128614429): tyrosine-protein kinase JAK1 [K11217; EC 2.7.10.2]
* tyk2 (128600110): non-receptor tyrosine-protein kinase TYK2 [K11219; EC 2.7.10.2]
* stat1a (128602760): signal transducer and activator of transcription 1a isoform X1 [K11220]
* stat1b (128608451): signal transducer and activator of transcription 1b isoform X1 [K11220]
* stat2 (128614774): signal transducer and activator of transcription 2 isoform X1 [K11221]
* 128610541: C-C motif chemokine 4 homolog [K12964]
